# ZNF160
Organism: Homo sapiens
Evidence: text mining, prediction, high-throughput screens or automatic expansion of pathway diagrams; not curated as such by hand
Identifier: Q9HCG1
Protein name: Zinc finger protein 160

Text-mined or predicted regulation:
1. Transcription factors without a cited paper, each regulates transcription of ZNF160: CEBPA, CTCF, E2F1, E2F4, EGR1, ETS1, FOXP1, GATA2, SPI1, TFAP2C [PAZAR, DoRothEA confidence D]; ELF1 [ENCODE-proximal]